Chlorocyclohexane and chlorobenzene degradation - Parasynechococcus marenigrum
KEGG pathway syw00361
Organism: Parasynechococcus marenigrum (Prokaryotes > Bacteria > Cyanobacteriota > Parasynechococcus)
Genes are placed on KEGG's reference pathway by orthology. The organism may not use every step.
Class: Metabolism > Xenobiotics biodegradation and metabolism

Reactions:
2,5-Dichloro-carboxymethylenebut-2-en-4-olide => 2,5-Dichloro-4-oxohex-2-enedioate. 2,5-Dichloro-carboxymethylenebut-2-en-4-olide + H2O <=> 2,5-Dichloro-4-oxohex-2-enedioate (R06835, EC 3.1.1.45). Catalysed by carboxymethylenebutenolidase: SYNW2419, SYNW0092.
cis-2-Chloro-4-carboxymethylenebut-2-en-1,4-olide => 2-Chloromaleylacetate. cis-2-Chloro-4-carboxymethylenebut-2-en-1,4-olide + H2O <=> 2-Chloromaleylacetate (R05511, EC 3.1.1.45). Catalysed by carboxymethylenebutenolidase: SYNW2419, SYNW0092.
trans-4-Carboxymethylenebut-2-en-4-olide => 2-Maleylacetate. trans-4-Carboxymethylenebut-2-en-4-olide + H2O <=> 2-Maleylacetate (R06838, EC 3.1.1.45). Catalysed by carboxymethylenebutenolidase: SYNW2419, SYNW0092.
cis-4-Carboxymethylenebut-2-en-4-olide => 2-Maleylacetate. cis-4-Carboxymethylenebut-2-en-4-olide + H2O <=> 2-Maleylacetate (R03893, EC 3.1.1.45). Catalysed by carboxymethylenebutenolidase: SYNW2419, SYNW0092.
Protoanemonin => cis-Acetylacrylate. Protoanemonin + H2O <=> cis-Acetylacrylate (R05510, EC 3.1.1.45). Catalysed by carboxymethylenebutenolidase: SYNW2419, SYNW0092.
2,3,5-Trichlorodienelactone => 2,3,5-Trichloromaleylacetate. 2,3,5-Trichlorodienelactone + H2O <=> 2,3,5-Trichloromaleylacetate (R09136, EC 3.1.1.45). Catalysed by carboxymethylenebutenolidase: SYNW2419, SYNW0092.
